A KEGG organism pathway
Organism: Bradyrhizobium ontarionense (Prokaryotes > Bacteria > Alphaproteobacteria > Bradyrhizobium)
The steps and any description are KEGG's general ones. This genome's genes are matched to them by orthology.
Only part of this genome's gene assignments is listed here.

Genes:
* metH (LQG66_19830): methionine synthase [K00548; EC 2.1.1.13]
* LQG66_07530: glycine hydroxymethyltransferase [K00600; EC 2.1.2.1]

The pathway described above: Folate transport and metabolism - Bradyrhizobium ontarionense
KEGG pathway boy04981
Class: Organismal Systems > Digestive system
